Organism: Formicincola oecophyllae F3b2, genome GCF_006542395.2 (Alphaproteobacteria); 3 of 4 orthologous groups of one pathway present.

- ProB, Glutamate 5-kinase (COG0263; EC 2.7.2.11): E3E12_RS00950 (WP_240810581.1, 362 aa)
- ProA, Gamma-glutamyl phosphate reductase (COG0014; EC 1.2.1.41): E3E12_RS03960 (WP_141444060.1, 420 aa)
- ProC, Pyrroline-5-carboxylate reductase (COG0345; EC 1.5.1.2): E3E12_RS04000 (WP_141443189.1, 271 aa)
Not found in this genome: OCDMu (COG2423)

Pathway or system: Proline biosynthesis.
